Organism: Mucilaginibacter gilvus. Proteins placed by automatic annotation (unreviewed entries).

Sub-pathway: IMP from hypoxanthine
Step 1 of 1: hypoxanthine phosphoribosyltransferase (EC 2.4.2.8). Genes: hpt (EPL05_10165, A0A3S3YX49)
  GMP + diphosphate = guanine + 5-phospho-alpha-D-ribose 1-diphosphate [RHEA:25424]
  IMP + diphosphate = hypoxanthine + 5-phospho-alpha-D-ribose 1-diphosphate [RHEA:17973]

Pathway: IMP biosynthesis via salvage pathway (purine metabolism) in Mucilaginibacter gilvus.
